A KEGG organism pathway
Organism: Vibrio astriarenae (Prokaryotes > Bacteria > other Gammaproteobacteria > Vibrio)
The steps and any description are KEGG's general ones. This genome's genes are matched to them by orthology.

Reactions
7-Methyl-3-oxo-6-octenoyl-CoA => 5-Methylhex-4-enoyl-CoA. 7-Methyl-3-oxo-6-octenoyl-CoA + CoA <=> 5-Methylhex-4-enoyl-CoA + Acetyl-CoA (R08091, EC 2.3.1.16). Catalysed by acetyl-CoA acyltransferase: fadA (GT360_00140), fadI (GT360_10015).
(2E)-5-Methylhexa-2,4-dienoyl-CoA => 3-Hydroxy-5-methylhex-4-enoyl-CoA. (2E)-5-Methylhexa-2,4-dienoyl-CoA + H2O <=> 3-Hydroxy-5-methylhex-4-enoyl-CoA (R08093, EC 4.2.1.17). Catalysed by 3-hydroxyacyl-CoA dehydrogenase / enoyl-CoA hydratase / 3-hydroxybutyryl-CoA epimerase: fadJ (GT360_10010); 3-hydroxyacyl-CoA dehydrogenase / enoyl-CoA hydratase / 3-hydroxybutyryl-CoA epimerase / enoyl-CoA isomerase: fadB (GT360_00145).
3-Hydroxy-5-methylhex-4-enoyl-CoA => 5-Methyl-3-oxo-4-hexenoyl-CoA. 3-Hydroxy-5-methylhex-4-enoyl-CoA + NAD+ <=> 5-Methyl-3-oxo-4-hexenoyl-CoA + NADH + H+ (R08094, EC 1.1.1.35). Catalysed by 3-hydroxyacyl-CoA dehydrogenase / enoyl-CoA hydratase / 3-hydroxybutyryl-CoA epimerase: fadJ; 3-hydroxyacyl-CoA dehydrogenase / enoyl-CoA hydratase / 3-hydroxybutyryl-CoA epimerase / enoyl-CoA isomerase: fadB.
5-Methyl-3-oxo-4-hexenoyl-CoA => 3-Methylcrotonyl-CoA. 5-Methyl-3-oxo-4-hexenoyl-CoA + CoA <=> 3-Methylcrotonyl-CoA + Acetyl-CoA (R08095, EC 2.3.1.16). Catalysed by acetyl-CoA acyltransferase: fadA, fadI.
cis-2-Methyl-5-isopropylhexa-2,5-dienoyl-CoA => 3-Hydroxy-2,6-dimethyl-5-methylene-heptanoyl-CoA. cis-2-Methyl-5-isopropylhexa-2,5-dienoyl-CoA + H2O <=> 3-Hydroxy-2,6-dimethyl-5-methylene-heptanoyl-CoA (R06411, EC 4.2.1.17). Catalysed by 3-hydroxyacyl-CoA dehydrogenase / enoyl-CoA hydratase / 3-hydroxybutyryl-CoA epimerase: fadJ; 3-hydroxyacyl-CoA dehydrogenase / enoyl-CoA hydratase / 3-hydroxybutyryl-CoA epimerase / enoyl-CoA isomerase: fadB.
trans-2-Methyl-5-isopropylhexa-2,5-dienoyl-CoA => 3-Hydroxy-2,6-dimethyl-5-methylene-heptanoyl-CoA. trans-2-Methyl-5-isopropylhexa-2,5-dienoyl-CoA + H2O <=> 3-Hydroxy-2,6-dimethyl-5-methylene-heptanoyl-CoA (R06412, EC 4.2.1.17). Catalysed by 3-hydroxyacyl-CoA dehydrogenase / enoyl-CoA hydratase / 3-hydroxybutyryl-CoA epimerase: fadJ; 3-hydroxyacyl-CoA dehydrogenase / enoyl-CoA hydratase / 3-hydroxybutyryl-CoA epimerase / enoyl-CoA isomerase: fadB.

The pathway described above: Pinene, camphor and geraniol degradation - Vibrio astriarenae
KEGG pathway vas00907
Class: Metabolism > Metabolism of terpenoids and polyketides
